Hydrogen sulfide biosynthesis in Jhaorihella thermophila

Class: Sulfur metabolism. Proteins placed by automatic annotation (unreviewed entries).

Sub-pathway: sulfite from sulfate
Step 1 of 3: sulfate adenylyltransferase (EC 2.7.7.4); adenylyl-sulfate kinase (EC 2.7.1.25). Genes: cysC (SAMN05421751_10794, A0A1H5W3U5)
  sulfate + ATP + H(+) = adenosine 5'-phosphosulfate + diphosphate [RHEA:18133]
  adenosine 5'-phosphosulfate + ATP = 3'-phosphoadenylyl sulfate + ADP + H(+) [RHEA:24152]
